Cell Envelope Biosynthesis in Maribacter thermophilus HT7 2
Subsystem of EMBL GEMs Maribacter thermophilus HT7 2, a genome-scale metabolic model of Maribacter thermophilus HT7 2. It holds 111 reactions and 41 genes.
The model file names no subsystems; reactions are grouped by the subsystem or pathway that their identifiers have in BiGG, VMH, KEGG or MetaCyc, so a group may be only a fragment of its pathway.

1. 3-oxoacyl-[acyl-carrier-protein] reductase (n-C4:0), EC 1.1.1.100
   Acetoacetyl-ACP + H+ + NADPH <-> (3R)-3-Hydroxyacyl-[acyl-carrier protein] + NADP+  (cytosol)
   Genes: WP_047245391.1 or WP_047245475.1 or WP_047246654.1 or WP_047247554.1 or WP_047247953.1

2. 3-hydroxyacyl-[acyl-carrier-protein] dehydratase (n-C4:0), EC 4.2.1.58
   (3R)-3-Hydroxyacyl-[acyl-carrier protein] -> But-2-enoyl-[acyl-carrier protein] + H2O  (cytosol)
   Genes: WP_047246593.1

3. Enoyl-[acyl-carrier-protein] reductase (NADH) (n-C4:0), EC 2.3.1.-
   But-2-enoyl-[acyl-carrier protein] + H+ + NADH -> Butyryl-ACP (n-C4:0ACP) + NAD+  (cytosol)
   Genes: WP_047244769.1 or WP_047245159.1

4. 3-oxoacyl-[acyl-carrier-protein] synthase (n-C6:0), EC 2.3.1.86
   Butyryl-ACP (n-C4:0ACP) + H+ + Malonyl-[acyl-carrier protein] -> 3-Oxohexanoyl-[acyl-carrier protein] + Acyl carrier protein + CO2  (cytosol)
   Genes: WP_047246573.1 or WP_047246588.1 or WP_047246662.1 or WP_047246970.1 or WP_047247025.1

5. 3-oxoacyl-[acyl-carrier-protein] reductase (n-C6:0), EC 2.3.1.86
   3-Oxohexanoyl-[acyl-carrier protein] + H+ + NADPH <-> (R)-3-Hydroxyhexanoyl-[acyl-carrier protein] + NADP+  (cytosol)
   Genes: WP_047245391.1 or WP_047245475.1 or WP_047246654.1 or WP_047247554.1 or WP_047247953.1

6. 3-hydroxyacyl-[acyl-carrier-protein] dehydratase (n-C6:0), EC 4.2.1.59
   (R)-3-Hydroxyhexanoyl-[acyl-carrier protein] -> H2O + Trans-Hex-2-enoyl-[acyl-carrier protein]  (cytosol)
   Genes: WP_047246593.1

7. Enoyl-[acyl-carrier-protein] reductase (NADH) (n-C6:0), EC 2.3.1.-
   H+ + NADH + Trans-Hex-2-enoyl-[acyl-carrier protein] -> Hexanoyl-ACP (n-C6:0ACP) + NAD+  (cytosol)
   Genes: WP_047244769.1 or WP_047245159.1

8. 3-oxoacyl-[acyl-carrier-protein] synthase (n-C8:0), EC 2.3.1.86
   H+ + Hexanoyl-ACP (n-C6:0ACP) + Malonyl-[acyl-carrier protein] -> 3-Oxooctanoyl-[acyl-carrier protein] + Acyl carrier protein + CO2  (cytosol)
   Genes: WP_047246573.1 or WP_047246588.1 or WP_047246662.1 or WP_047246970.1 or WP_047247025.1

9. 3-oxoacyl-[acyl-carrier-protein] reductase (n-C8:0), EC 2.3.1.86
   3-Oxooctanoyl-[acyl-carrier protein] + H+ + NADPH <-> (R)-3-Hydroxyoctanoyl-[acyl-carrier protein] + NADP+  (cytosol)
   Genes: WP_047245391.1 or WP_047245475.1 or WP_047246654.1 or WP_047247554.1 or WP_047247953.1

10. 3-hydroxyacyl-[acyl-carrier-protein] dehydratase (n-C8:0), EC 4.2.1.59
   (R)-3-Hydroxyoctanoyl-[acyl-carrier protein] -> H2O + Trans-Oct-2-enoyl-[acyl-carrier protein]  (cytosol)
   Genes: WP_047246593.1

11. Enoyl-[acyl-carrier-protein] reductase (NADH) (n-C8:0), EC 2.3.1.-
   H+ + NADH + Trans-Oct-2-enoyl-[acyl-carrier protein] -> NAD+ + Octanoyl-ACP (n-C8:0ACP)  (cytosol)
   Genes: WP_047244769.1 or WP_047245159.1

12. 3-oxoacyl-[acyl-carrier-protein] synthase (n-C10:0), EC 2.3.1.86
   H+ + Malonyl-[acyl-carrier protein] + Octanoyl-ACP (n-C8:0ACP) -> 3-Oxodecanoyl-[acyl-carrier protein] + Acyl carrier protein + CO2  (cytosol)
   Genes: WP_047246573.1 or WP_047246588.1 or WP_047246662.1 or WP_047246970.1 or WP_047247025.1

13. 3-oxoacyl-[acyl-carrier-protein] reductase (n-C10:0), EC 2.3.1.86
   3-Oxodecanoyl-[acyl-carrier protein] + H+ + NADPH <-> (R)-3-Hydroxydecanoyl-[acyl-carrier protein] + NADP+  (cytosol)
   Genes: WP_047245391.1 or WP_047245475.1 or WP_047246654.1 or WP_047247554.1 or WP_047247953.1

14. 3-hydroxyacyl-[acyl-carrier-protein] dehydratase (n-C10:0), EC 4.2.1.59
   (R)-3-Hydroxydecanoyl-[acyl-carrier protein] -> H2O + Trans-Dec-2-enoyl-[acyl-carrier protein]  (cytosol)
   Genes: WP_047246593.1

15. Enoyl-[acyl-carrier-protein] reductase (NADH) (n-C10:0), EC 2.3.1.-
   H+ + NADH + Trans-Dec-2-enoyl-[acyl-carrier protein] -> Decanoyl-ACP (n-C10:0ACP) + NAD+  (cytosol)
   Genes: WP_047244769.1 or WP_047245159.1

16. 3-oxoacyl-[acyl-carrier-protein] synthase (n-C12:0), EC 2.3.1.86
   Decanoyl-ACP (n-C10:0ACP) + H+ + Malonyl-[acyl-carrier protein] -> 3-Oxododecanoyl-[acyl-carrier protein] + Acyl carrier protein + CO2  (cytosol)
   Genes: WP_047246573.1 or WP_047246588.1 or WP_047246662.1 or WP_047246970.1 or WP_047247025.1

17. 3-oxoacyl-[acyl-carrier-protein] reductase (n-C12:0), EC 2.3.1.86
   3-Oxododecanoyl-[acyl-carrier protein] + H+ + NADPH <-> (R)-3-Hydroxydodecanoyl-[acyl-carrier protein] + NADP+  (cytosol)
   Genes: WP_047245391.1 or WP_047245475.1 or WP_047246654.1 or WP_047247554.1 or WP_047247953.1

18. 3-hydroxyacyl-[acyl-carrier-protein] dehydratase (n-C12:0), EC 4.2.1.59
   (R)-3-Hydroxydodecanoyl-[acyl-carrier protein] -> H2O + Trans-Dodec-2-enoyl-[acyl-carrier protein]  (cytosol)
   Genes: WP_047246593.1

19. Enoyl-[acyl-carrier-protein] reductase (NADH) (n-C12:0), EC 2.3.1.-
   H+ + NADH + Trans-Dodec-2-enoyl-[acyl-carrier protein] -> Dodecanoyl-ACP (n-C12:0ACP) + NAD+  (cytosol)
   Genes: WP_047244769.1 or WP_047245159.1

20. 3-oxoacyl-[acyl-carrier-protein] synthase (n-C14:0), EC 2.3.1.86
   Dodecanoyl-ACP (n-C12:0ACP) + H+ + Malonyl-[acyl-carrier protein] -> 3-Oxotetradecanoyl-[acyl-carrier protein] + Acyl carrier protein + CO2  (cytosol)
   Genes: WP_047246573.1 or WP_047246588.1 or WP_047246662.1 or WP_047246970.1 or WP_047247025.1

21. 3-oxoacyl-[acyl-carrier-protein] reductase (n-C14:0), EC 2.3.1.86
   3-Oxotetradecanoyl-[acyl-carrier protein] + H+ + NADPH <-> (R)-3-Hydroxytetradecanoyl-[acyl-carrier protein] + NADP+  (cytosol)
   Genes: WP_047245391.1 or WP_047245475.1 or WP_047246654.1 or WP_047247554.1 or WP_047247953.1

22. 3-hydroxyacyl-[acyl-carrier-protein] dehydratase (n-C14:0), EC 4.2.1.59
   (R)-3-Hydroxytetradecanoyl-[acyl-carrier protein] -> H2O + Trans-Tetradec-2-enoyl-[acyl-carrier protein]  (cytosol)
   Genes: WP_047246593.1

23. Enoyl-[acyl-carrier-protein] reductase (NADH) (n-C14:0), EC 2.3.1.-
   H+ + NADH + Trans-Tetradec-2-enoyl-[acyl-carrier protein] -> Myristoyl-ACP (n-C14:0ACP) + NAD+  (cytosol)
   Genes: WP_047244769.1 or WP_047245159.1

24. 3-oxoacyl-[acyl-carrier-protein] synthase (n-C16:0), EC 2.3.1.86
   H+ + Malonyl-[acyl-carrier protein] + Myristoyl-ACP (n-C14:0ACP) -> 3-Oxohexadecanoyl-[acyl-carrier protein] + Acyl carrier protein + CO2  (cytosol)
   Genes: WP_047246573.1 or WP_047246588.1 or WP_047246662.1 or WP_047246970.1 or WP_047247025.1

25. 3-oxoacyl-[acyl-carrier-protein] reductase (n-C16:0), EC 2.3.1.86
   3-Oxohexadecanoyl-[acyl-carrier protein] + H+ + NADPH <-> R-3-hydroxypalmitoyl-[acyl-carrier protein] + NADP+  (cytosol)
   Genes: WP_047245391.1 or WP_047245475.1 or WP_047246654.1 or WP_047247554.1 or WP_047247953.1

26. 3-hydroxyacyl-[acyl-carrier-protein] dehydratase (n-C16:0), EC 4.2.1.59
   R-3-hydroxypalmitoyl-[acyl-carrier protein] -> H2O + Trans-Hexadec-2-enoyl-[acyl-carrier protein]  (cytosol)
   Genes: WP_047246593.1

27. Enoyl-[acyl-carrier-protein] reductase (NADH) (n-C16:0), EC 1.3.1.9
   H+ + NADH + Trans-Hexadec-2-enoyl-[acyl-carrier protein] -> NAD+ + Palmitoyl-ACP (n-C16:0ACP)  (cytosol)
   Genes: WP_047244769.1 or WP_047245159.1

28. 3-oxoacyl-[acyl-carrier-protein] synthase (n-C18:0), EC 2.3.1.41
   H+ + Malonyl-[acyl-carrier protein] + Palmitoyl-ACP (n-C16:0ACP) -> 3-Oxooctadecanoyl-[acyl-carrier protein] + Acyl carrier protein + CO2  (cytosol)
   Genes: WP_047246573.1 or WP_047246588.1 or WP_047246662.1 or WP_047246970.1 or WP_047247025.1

29. 3-oxoacyl-[acyl-carrier-protein] reductase (n-C18:0), EC 1.1.1.100
   3-Oxooctadecanoyl-[acyl-carrier protein] + H+ + NADPH <-> (R)-3-Hydroxyoctadecanoyl-[acyl-carrier protein] + NADP+  (cytosol)
   Genes: WP_047245391.1 or WP_047245475.1 or WP_047246654.1 or WP_047247554.1 or WP_047247953.1

30. 3-hydroxyacyl-[acyl-carrier-protein] dehydratase (n-C18:0), EC 4.2.1.61
   (R)-3-Hydroxyoctadecanoyl-[acyl-carrier protein] -> H2O + Trans-octadec-2-enoyl-[acyl-carrier protein]  (cytosol)
   Genes: WP_047246593.1

31. Enoyl-[acyl-carrier-protein] reductase (NADH) (n-C18:0), EC 1.3.1.9
   H+ + NADH + Trans-octadec-2-enoyl-[acyl-carrier protein] -> NAD+ + Octadecanoyl-ACP (n-C18:0ACP)  (cytosol)
   Genes: WP_047244769.1 or WP_047245159.1

32. Enoyl-[acyl-carrier-protein] reductase (NADPH) (n-C18:0), EC 1.3.1.10
   H+ + NADPH + Trans-octadec-2-enoyl-[acyl-carrier protein] -> NADP+ + Octadecanoyl-ACP (n-C18:0ACP)  (cytosol)
   Genes: WP_047245159.1

33. Acyl-[acyl-carrier-protein] synthetase  (n-C14:1), EC 6.2.1.20
   Acyl carrier protein + ATP + Tetradecenoate (n-C14:1) -> AMP + Diphosphate + Cis-tetradec-7-enoyl-[acyl-carrier protein] (n-C14:1)  (cytosol)

34. 3-oxoacyl-[acyl-carrier-protein] synthase (n-C16:1), EC 2.3.1.41
   H+ + Malonyl-[acyl-carrier protein] + Cis-tetradec-7-enoyl-[acyl-carrier protein] (n-C14:1) -> 3-oxo-cis-palm-9-eoyl-[acyl-carrier protein] + Acyl carrier protein + CO2  (cytosol)
   Genes: WP_047246573.1 or WP_047246588.1 or WP_047246662.1 or WP_047246970.1 or WP_047247025.1

35. 3-oxoacyl-[acyl-carrier-protein] reductase (n-C16:1), EC 1.1.1.100
   3-oxo-cis-palm-9-eoyl-[acyl-carrier protein] + H+ + NADPH -> (R)-3-hydroxy-cis-palm-9-eoyl-[acyl-carrier protein] + NADP+  (cytosol)
   Genes: WP_047245391.1 or WP_047245475.1 or WP_047246654.1 or WP_047247554.1 or WP_047247953.1

36. 3-hydroxyacyl-[acyl-carrier-protein] dehydratase (n-C16:1), EC 4.2.1.61
   (R)-3-hydroxy-cis-palm-9-eoyl-[acyl-carrier protein] -> H2O + Trans-3-cis-9-palmitoleoyl-[acyl-carrier protein]  (cytosol)
   Genes: WP_047246593.1

37. Enoyl-[acyl-carrier-protein] reductase (NADH) (n-C16:1), EC 1.3.1.9
   H+ + NADH + Trans-3-cis-9-palmitoleoyl-[acyl-carrier protein] -> Cis-hexadec-9-enoyl-[acyl-carrier protein] (n-C16:1) + NAD+  (cytosol)
   Genes: WP_047244769.1 or WP_047245159.1

38. 3-oxoacyl-[acyl-carrier-protein] synthase (n-C18:1), EC 2.3.1.179
   H+ + Cis-hexadec-9-enoyl-[acyl-carrier protein] (n-C16:1) + Malonyl-[acyl-carrier protein] -> 3-oxo-cis-vacc-11-enoyl-[acyl-carrier protein] + Acyl carrier protein + CO2  (cytosol)
   Genes: WP_047246573.1 or WP_047246588.1 or WP_047246662.1 or WP_047246970.1 or WP_047247025.1

39. 3-oxoacyl-[acyl-carrier-protein] reductase (n-C18:1), EC 1.1.1.100
   3-oxo-cis-vacc-11-enoyl-[acyl-carrier protein] + H+ + NADPH -> (R)-3-hydroxy-cis-vacc-11-enoyl-[acyl-carrier protein] + NADP+  (cytosol)
   Genes: WP_047245391.1 or WP_047245475.1 or WP_047246654.1 or WP_047247554.1 or WP_047247953.1

40. 3-hydroxyacyl-[acyl-carrier-protein] dehydratase (n-C18:1), EC 4.2.1.61
   (R)-3-hydroxy-cis-vacc-11-enoyl-[acyl-carrier protein] -> H2O + Trans-3-cis-11-vacceoyl-[acyl-carrier protein]  (cytosol)
   Genes: WP_047246593.1

41. Enoyl-[acyl-carrier-protein] reductase (NADH) (n-C18:1), EC 1.3.1.9
   H+ + NADH + Trans-3-cis-11-vacceoyl-[acyl-carrier protein] -> NAD+ + Cis-octadec-11-enoyl-[acyl-carrier protein] (n-C18:1)  (cytosol)
   Genes: WP_047244769.1 or WP_047245159.1

42. Enoyl-[acyl-carrier-protein] reductase (NADPH) (n-C18:1), EC 1.3.1.10
   H+ + NADPH + Trans-3-cis-11-vacceoyl-[acyl-carrier protein] -> NADP+ + Cis-octadec-11-enoyl-[acyl-carrier protein] (n-C18:1)  (cytosol)
   Genes: WP_047245159.1

43. Acyl-[acyl-carrier-protein] synthetase  (n-C12:0), EC 6.2.1.
   Acyl carrier protein + ATP + Dodecanoate (n-C12:0) -> AMP + Dodecanoyl-ACP (n-C12:0ACP) + Diphosphate  (cytosol)

44. Fatty-acyl-ACP hydrolase, EC 3.1.2.21
   Dodecanoyl-ACP (n-C12:0ACP) + H2O -> Acyl carrier protein + Dodecanoate (n-C12:0) + H+  (cytosol)
   Genes: WP_047245207.1

45. Acyl-[acyl-carrier-protein] synthetase  (n-C10:0), EC 6.2.1.20
   Acyl carrier protein + ATP + Decanoate (n-C10:0) -> AMP + Decanoyl-ACP (n-C10:0ACP) + Diphosphate  (cytosol)

46. Fatty-acyl-ACP hydrolase, EC 3.1.2.21
   Decanoyl-ACP (n-C10:0ACP) + H2O -> Acyl carrier protein + Decanoate (n-C10:0) + H+  (cytosol)
   Genes: WP_047245207.1

47. Acyl-[acyl-carrier-protein] synthetase  (n-C8:0), EC 6.2.1.
   Acyl carrier protein + ATP + Octanoate (n-C8:0) -> AMP + Octanoyl-ACP (n-C8:0ACP) + Diphosphate  (cytosol)

48. Fatty-acyl-ACP hydrolase, EC 3.1.2.21
   H2O + Octanoyl-ACP (n-C8:0ACP) -> Acyl carrier protein + H+ + Octanoate (n-C8:0)  (cytosol)
   Genes: WP_047245207.1

49. Fatty-acyl-ACP hydrolase, EC 3.1.2.14
   H2O + Cis-hexadec-9-enoyl-[acyl-carrier protein] (n-C16:1) -> Acyl carrier protein + H+ + Hexadecenoate (n-C16:1)  (cytosol)
   Genes: WP_047245207.1

50. Enoyl-[acyl-carrier-protein] reductase (NADPH) (n-C16:1), EC 1.3.1.10
   H+ + NADPH + Trans-3-cis-9-palmitoleoyl-[acyl-carrier protein] -> Cis-hexadec-9-enoyl-[acyl-carrier protein] (n-C16:1) + NADP+  (cytosol)
   Genes: WP_047245159.1

51. Fatty-acyl-ACP hydrolase, EC 3.1.2.14
   H2O + Cis-tetradec-7-enoyl-[acyl-carrier protein] (n-C14:1) -> Acyl carrier protein + H+ + Tetradecenoate (n-C14:1)  (cytosol)
   Genes: WP_047245207.1

52. Fatty-acyl-ACP hydrolase, EC 3.1.2.14
   H2O + Palmitoyl-ACP (n-C16:0ACP) -> Acyl carrier protein + H+ + Hexadecanoate (n-C16:0)  (cytosol)
   Genes: WP_047245207.1

53. Enoyl-[acyl-carrier-protein] reductase (NADPH) (n-C16:0), EC 1.3.1.10
   H+ + NADPH + Trans-Hexadec-2-enoyl-[acyl-carrier protein] -> NADP+ + Palmitoyl-ACP (n-C16:0ACP)  (cytosol)
   Genes: WP_047245159.1

54. Fatty-acyl-ACP hydrolase, EC 3.1.2.14
   H2O + Myristoyl-ACP (n-C14:0ACP) -> Acyl carrier protein + H+ + Tetradecanoate (n-C14:0)  (cytosol)
   Genes: WP_047245207.1

55. Enoyl-[acyl-carrier-protein] reductase (NADPH) (n-C14:0), EC 2.3.1.86
   H+ + NADPH + Trans-Tetradec-2-enoyl-[acyl-carrier protein] -> Myristoyl-ACP (n-C14:0ACP) + NADP+  (cytosol)
   Genes: WP_047245159.1

56. Enoyl-[acyl-carrier-protein] reductase (NADPH) (n-C12:0), EC 2.3.1.86
   H+ + NADPH + Trans-Dodec-2-enoyl-[acyl-carrier protein] -> Dodecanoyl-ACP (n-C12:0ACP) + NADP+  (cytosol)
   Genes: WP_047245159.1

57. Enoyl-[acyl-carrier-protein] reductase (NADPH) (n-C10:0), EC 2.3.1.86
   H+ + NADPH + Trans-Dec-2-enoyl-[acyl-carrier protein] -> Decanoyl-ACP (n-C10:0ACP) + NADP+  (cytosol)
   Genes: WP_047245159.1

58. Trans-2-decenoyl-ACP isomerase
   Trans-Dec-2-enoyl-[acyl-carrier protein] <-> Cis-dec-3-enoyl-[acyl-carrier protein] (n-C10:1)  (cytosol)
   Genes: WP_047246593.1

59. 3-oxoacyl-[acyl-carrier-protein] synthase (n-C12:1), EC 2.3.1.41
   Cis-dec-3-enoyl-[acyl-carrier protein] (n-C10:1) + H+ + Malonyl-[acyl-carrier protein] -> 3-oxo-cis-dodec-5-enoyl-[acyl-carrier protein] + Acyl carrier protein + CO2  (cytosol)
   Genes: WP_047246573.1 or WP_047246588.1 or WP_047246662.1 or WP_047246970.1 or WP_047247025.1

60. 3-oxoacyl-[acyl-carrier-protein] reductase (n-C12:1), EC 1.1.1.100
   3-oxo-cis-dodec-5-enoyl-[acyl-carrier protein] + H+ + NADPH -> (R)-3-hydroxy-cis-dodec-5-enoyl-[acyl-carrier protein] + NADP+  (cytosol)
   Genes: WP_047245391.1 or WP_047245475.1 or WP_047246654.1 or WP_047247554.1 or WP_047247953.1

61. 3-hydroxyacyl-[acyl-carrier-protein] dehydratase (n-C12:1), EC 4.2.1.61
   (R)-3-hydroxy-cis-dodec-5-enoyl-[acyl-carrier protein] -> H2O + Trans-3-cis-5-dodecenoyl-[acyl-carrier protein]  (cytosol)
   Genes: WP_047246593.1

62. Enoyl-[acyl-carrier-protein] reductase (NADH) (n-C12:1), EC 1.3.1.9
   H+ + NADH + Trans-3-cis-5-dodecenoyl-[acyl-carrier protein] -> Cis-dodec-5-enoyl-[acyl-carrier protein] (n-C12:1) + NAD+  (cytosol)
   Genes: WP_047244769.1 or WP_047245159.1

63. 3-oxoacyl-[acyl-carrier-protein] synthase (n-C14:1), EC 2.3.1.41
   Cis-dodec-5-enoyl-[acyl-carrier protein] (n-C12:1) + H+ + Malonyl-[acyl-carrier protein] -> 3-oxo-cis-myristol-7-eoyl-[acyl-carrier protein] + Acyl carrier protein + CO2  (cytosol)
   Genes: WP_047246573.1 or WP_047246588.1 or WP_047246662.1 or WP_047246970.1 or WP_047247025.1

64. 3-oxoacyl-[acyl-carrier-protein] reductase (n-C14:1), EC 1.1.1.100
   3-oxo-cis-myristol-7-eoyl-[acyl-carrier protein] + H+ + NADPH -> (R)-3-hydroxy-cis-myristol-7-eoyl-[acyl-carrier protein] + NADP+  (cytosol)
   Genes: WP_047245391.1 or WP_047245475.1 or WP_047246654.1 or WP_047247554.1 or WP_047247953.1

65. 3-hydroxyacyl-[acyl-carrier-protein] dehydratase (n-C14:1), EC 4.2.1.61
   (R)-3-hydroxy-cis-myristol-7-eoyl-[acyl-carrier protein] -> H2O + Trans-3-cis-7-myristoleoyl-[acyl-carrier protein]  (cytosol)
   Genes: WP_047246593.1

66. Enoyl-[acyl-carrier-protein] reductase (NADH) (n-C14:1), EC 1.3.1.9
   H+ + NADH + Trans-3-cis-7-myristoleoyl-[acyl-carrier protein] -> NAD+ + Cis-tetradec-7-enoyl-[acyl-carrier protein] (n-C14:1)  (cytosol)
   Genes: WP_047244769.1 or WP_047245159.1

67. Enoyl-[acyl-carrier-protein] reductase (NADPH) (n-C14:1), EC 1.3.1.10
   H+ + NADPH + Trans-3-cis-7-myristoleoyl-[acyl-carrier protein] -> NADP+ + Cis-tetradec-7-enoyl-[acyl-carrier protein] (n-C14:1)  (cytosol)
   Genes: WP_047245159.1

68. Enoyl-[acyl-carrier-protein] reductase (NADPH) (n-C12:1), EC 1.3.1.10
   H+ + NADPH + Trans-3-cis-5-dodecenoyl-[acyl-carrier protein] -> Cis-dodec-5-enoyl-[acyl-carrier protein] (n-C12:1) + NADP+  (cytosol)
   Genes: WP_047245159.1

69. Enoyl-[acyl-carrier-protein] reductase (NADPH) (n-C8:0), EC 2.3.1.86
   H+ + NADPH + Trans-Oct-2-enoyl-[acyl-carrier protein] -> NADP+ + Octanoyl-ACP (n-C8:0ACP)  (cytosol)
   Genes: WP_047245159.1

70. Enoyl-[acyl-carrier-protein] reductase (NADPH) (n-C6:0), EC 2.3.1.86
   H+ + NADPH + Trans-Hex-2-enoyl-[acyl-carrier protein] -> Hexanoyl-ACP (n-C6:0ACP) + NADP+  (cytosol)
   Genes: WP_047245159.1

71. Enoyl-[acyl-carrier-protein] reductase (NADPH) (n-C4:0), EC 2.3.1.86
   But-2-enoyl-[acyl-carrier protein] + H+ + NADPH -> Butyryl-ACP (n-C4:0ACP) + NADP+  (cytosol)
   Genes: WP_047245159.1

72. D-alanine-D-alanine ligase (reversible), EC 6.3.2.4
   2 D-Alanine + ATP <-> ADP + D-Alanyl-D-alanine + H+ + Phosphate  (cytosol)
   Genes: WP_047244676.1

73. UDP-N-acetylmuramoyl-L-alanyl-D-glutamyl-meso-2,6-diaminopimeloyl-D-alanyl-D-alanine synthetase, EC 6.3.2.10
   D-Alanyl-D-alanine + ATP + UDP-N-acetylmuramoyl-L-alanyl-D-gamma-glutamyl-meso-2,6-diaminopimelate -> ADP + H+ + Phosphate + UDP-N-acetylmuramoyl-L-alanyl-D-glutamyl-meso-2,6-diaminopimeloyl-D-alanyl-D-alanine  (cytosol)
   Genes: WP_047248062.1

74. Phospho-N-acetylmuramoyl-pentapeptide-transferase (meso-2,6-diaminopimelate), EC 2.7.8.13
   Undecaprenyl phosphate + UDP-N-acetylmuramoyl-L-alanyl-D-glutamyl-meso-2,6-diaminopimeloyl-D-alanyl-D-alanine -> Undecaprenyl-diphospho-N-acetylmuramoyl-L-alanyl-D-glutamyl-meso-2,6-diaminopimeloyl-D-alanyl-D-alanine + UMP  (cytosol)
   Genes: WP_047247637.1

75. UDP-N-acetylglucosamine-N-acetylmuramyl-(pentapeptide)pyrophosphoryl-undecaprenol N-acetylglucosamine transferase, EC 2.4.1.227
   UDP-N-acetyl-D-glucosamine + Undecaprenyl-diphospho-N-acetylmuramoyl-L-alanyl-D-glutamyl-meso-2,6-diaminopimeloyl-D-alanyl-D-alanine -> H+ + Undecaprenyl-diphospho-N-acetylmuramoyl-(N-acetylglucosamine)-L-ala-D-glu-meso-2,6-diaminopimeloyl-D-ala-D-ala + UDP  (cytosol)
   Genes: WP_047247640.1

76. Fatty-acid-CoA ligase (decanoate transport via vectoral Co-A coupling)
   ATP [cytosol] + CoA [cytosol] + Decanoate (n-C10:0) [periplasm] + H+ [periplasm] -> AMP [cytosol] + Decanoyl-CoA (n-C10:0CoA) [cytosol] + H+ [cytosol] + Diphosphate [cytosol]
   Genes: WP_047245061.1 or WP_047247483.1 or WP_047247840.1

77. Fatty-acid-CoA ligase (dodecanoate transport via vectoral Co-A coupling)
   ATP [cytosol] + CoA [cytosol] + Dodecanoate (n-C12:0) [periplasm] + H+ [periplasm] -> AMP [cytosol] + Dodecanoyl-CoA (n-C12:0CoA) [cytosol] + H+ [cytosol] + Diphosphate [cytosol]
   Genes: WP_047245061.1 or WP_047247483.1 or WP_047247840.1

78. Fatty-acid-CoA ligase (tetradecanoate transport via vectoral Co-A coupling)
   ATP [cytosol] + CoA [cytosol] + H+ [periplasm] + Tetradecanoate (n-C14:0) [periplasm] -> AMP [cytosol] + H+ [cytosol] + Diphosphate [cytosol] + Tetradecanoyl-CoA (n-C14:0CoA) [cytosol]
   Genes: WP_047245061.1 or WP_047247483.1 or WP_047247840.1

79. Fatty-acid-CoA thioesterase (tetradecanoate), EC 3.1.2.2
   H2O + Tetradecanoyl-CoA (n-C14:0CoA) -> CoA + H+ + Tetradecanoate (n-C14:0)  (cytosol)
   Genes: WP_047246813.1

80. Fatty-acid-CoA ligase (tetradecenoate transport via vectoral Co-A coupling)
   ATP [cytosol] + CoA [cytosol] + H+ [periplasm] + Tetradecenoate (n-C14:1) [periplasm] -> AMP [cytosol] + H+ [cytosol] + Diphosphate [cytosol] + Tetradecenoyl-CoA (n-C14:1CoA) [cytosol]
   Genes: WP_047245061.1 or WP_047247483.1 or WP_047247840.1

81. Fatty-acid-CoA ligase (hexadecanoate transport via vectoral Co-A coupling)
   ATP [cytosol] + CoA [cytosol] + H+ [periplasm] + Hexadecanoate (n-C16:0) [periplasm] -> AMP [cytosol] + H+ [cytosol] + Palmitoyl-CoA (n-C16:0CoA) [cytosol] + Diphosphate [cytosol]
   Genes: WP_047245061.1 or WP_047247483.1 or WP_047247840.1

82. Fatty-acid-CoA thioesterase (hexadecanoate), EC 3.1.2.22
   H2O + Palmitoyl-CoA (n-C16:0CoA) -> CoA + H+ + Hexadecanoate (n-C16:0)  (cytosol)
   Genes: WP_047246813.1

83. Fatty-acid-CoA ligase (hexadecenoate transport via vectoral Co-A coupling)
   ATP [cytosol] + CoA [cytosol] + H+ [periplasm] + Hexadecenoate (n-C16:1) [periplasm] -> AMP [cytosol] + H+ [cytosol] + Hexadecenoyl-CoA (n-C16:1CoA) [cytosol] + Diphosphate [cytosol]
   Genes: WP_047245061.1 or WP_047247483.1 or WP_047247840.1

84. Fatty-acid-CoA thioesterase (hexadecenoate)
   H2O + Hexadecenoyl-CoA (n-C16:1CoA) -> CoA + H+ + Hexadecenoate (n-C16:1)  (cytosol)
   Genes: WP_047246813.1

85. Fatty-acid-CoA ligase (octadecanoate transport via vectoral Co-A coupling)
   ATP [cytosol] + CoA [cytosol] + H+ [periplasm] + Octadecanoate (n-C18:0) [periplasm] -> AMP [cytosol] + H+ [cytosol] + Diphosphate [cytosol] + Stearoyl-CoA (n-C18:0CoA) [cytosol]
   Genes: WP_047245061.1 or WP_047247483.1 or WP_047247840.1

86. Fatty-acid-CoA ligase (octadecenoate transport via vectoral Co-A coupling)
   ATP [cytosol] + CoA [cytosol] + H+ [periplasm] + Octadecenoate (n-C18:1) [periplasm] -> AMP [cytosol] + H+ [cytosol] + Octadecenoyl-CoA (n-C18:1CoA) [cytosol] + Diphosphate [cytosol]
   Genes: WP_047245061.1 or WP_047247483.1 or WP_047247840.1

87. Fatty-acid-CoA ligase (hexanoate transport via vectoral Co-A coupling)
   ATP [cytosol] + CoA [cytosol] + H+ [periplasm] + Hexanoate (n-C6:0) [periplasm] -> AMP [cytosol] + H+ [cytosol] + Hexanoyl-CoA (n-C6:0CoA) [cytosol] + Diphosphate [cytosol]
   Genes: WP_047245061.1 or WP_047247483.1 or WP_047247840.1

88. Fatty-acid-CoA ligase (octanoate transport via vectoral Co-A coupling)
   ATP [cytosol] + CoA [cytosol] + H+ [periplasm] + Octanoate (n-C8:0) [periplasm] -> AMP [cytosol] + H+ [cytosol] + Octanoyl-CoA (n-C8:0CoA) [cytosol] + Diphosphate [cytosol]
   Genes: WP_047245061.1 or WP_047247483.1 or WP_047247840.1

89. Glucosamine-1-phosphate N-acetyltransferase, EC 2.3.1.157
   Acetyl-CoA + D-Glucosamine 1-phosphate -> N-Acetyl-D-glucosamine 1-phosphate + CoA + H+  (cytosol)
   Genes: WP_047245075.1

90. UDP-N-acetylglucosamine diphosphorylase, EC 2.7.7.23
   N-Acetyl-D-glucosamine 1-phosphate + H+ + UTP -> Diphosphate + UDP-N-acetyl-D-glucosamine  (cytosol)
   Genes: WP_047245075.1

91. UDP-N-acetylglucosamine:undecaprenylphosphate N-acetylglucosamine -1-phosphate transferase
   UDP-N-acetyl-D-glucosamine + Undecaprenyl phosphate -> UMP + Undecaprenyl diphospho N-acetyl-glucosamine  (cytosol)

92. UDP-N-acetylglucosamine 1-carboxyvinyltransferase, EC 2.5.1.7
   Phosphoenolpyruvate + UDP-N-acetyl-D-glucosamine -> Phosphate + UDP-N-acetyl-3-O-(1-carboxyvinyl)-D-glucosamine  (cytosol)
   Genes: WP_047245455.1

93. UDP-N-acetylenolpyruvoylglucosamine reductase, EC 1.3.1.98
   H+ + NADPH + UDP-N-acetyl-3-O-(1-carboxyvinyl)-D-glucosamine -> NADP+ + UDP-N-acetylmuramate  (cytosol)
   Genes: WP_047244656.1

94. UDP-N-acetylmuramoyl-L-alanine synthetase, EC 6.3.2.8
   L-Alanine + ATP + UDP-N-acetylmuramate -> ADP + H+ + Phosphate + UDP-N-acetylmuramoyl-L-alanine  (cytosol)
   Genes: WP_047246293.1 or WP_047247641.1

95. UDP-N-acetylmuramoyl-L-alanyl-D-glutamate synthetase, EC 6.3.2.9
   ATP + D-Glutamate + UDP-N-acetylmuramoyl-L-alanine -> ADP + H+ + Phosphate + UDP-N-acetylmuramoyl-L-alanyl-D-glutamate  (cytosol)
   Genes: WP_047247638.1

96. UDP-N-acetylmuramoyl-L-alanyl-D-glutamyl-meso-2,6-diaminopimelate synthetase, EC 6.3.2.13
   Meso-2,6-Diaminoheptanedioate + ATP + UDP-N-acetylmuramoyl-L-alanyl-D-glutamate -> ADP + H+ + Phosphate + UDP-N-acetylmuramoyl-L-alanyl-D-gamma-glutamyl-meso-2,6-diaminopimelate  (cytosol)
   Genes: WP_047247636.1

97. Glucose-1-phosphate thymidylyltransferase, EC 2.7.7.24
   DTTP + D-Glucose 1-phosphate + H+ -> DTDPglucose + Diphosphate  (cytosol)
   Genes: WP_047246862.1

98. DTDPglucose 4,6-dehydratase, EC 4.2.1.46
   DTDPglucose -> DTDP-4-dehydro-6-deoxy-D-glucose + H2O  (cytosol)
   Genes: WP_047246863.1

99. DTDP-4-dehydrorhamnose 3,5-epimerase, EC 5.1.3.13
   DTDP-4-dehydro-6-deoxy-D-glucose -> DTDP-4-dehydro-6-deoxy-L-mannose  (cytosol)
   Genes: WP_047246861.1

100. DTDP-4-dehydrorhamnose reductase, EC 1.1.1.133
   DTDP-4-dehydro-6-deoxy-L-mannose + H+ + NADPH -> DTDP-L-rhamnose + NADP+  (cytosol)
   Genes: WP_047246860.1

101. Glutamine-fructose-6-phosphate transaminase, EC 2.6.1.16
   D-Fructose 6-phosphate + L-Glutamine -> D-Glucosamine 6-phosphate + L-Glutamate  (cytosol)
   Genes: WP_047247125.1

102. Phosphoglucosamine mutase, EC 5.4.2.10
   D-Glucosamine 1-phosphate <-> D-Glucosamine 6-phosphate  (cytosol)

103. Glutamate racemase, EC 5.1.1.3
   D-Glutamate <-> L-Glutamate  (cytosol)
   Genes: WP_047247577.1

104. Undecaprenyl-diphosphatase
   H2O + Undecaprenyl diphosphate -> H+ + Phosphate + Undecaprenyl phosphate  (cytosol)
   Genes: WP_047247174.1

105. Undecaprenyl phosphate 4-amino-4-deoxy L-arabinose synthase
   Undecaprenyl phosphate + Uridine 5''-diphospho-{beta}-4-deoxy-4-amino-L-arabinose -> Undecaprenyl phosphate-4-amino-4-deoxy-L-arabinose + UDP  (cytosol)
   Genes: WP_047245073.1

106. Undecaprenyl-diphosphatase (periplasm)
   H2O + Undecaprenyl diphosphate -> H+ + Phosphate + Undecaprenyl phosphate  (extracellular space)
   Genes: WP_047247174.1

107. Undecaprenyl-diphosphatase (periplasm)
   H2O + Undecaprenyl diphosphate -> H+ + Phosphate + Undecaprenyl phosphate  (periplasm)
   Genes: WP_047247174.1

108. UDPgalactopyranose mutase, EC 5.4.99.9
   UDPgalactose -> UDP-D-galacto-1,4-furanose  (cytosol)
   Genes: WP_047245983.1

109. UDPglucose 6-dehydrogenase, EC 1.1.1.22
   H2O + 2 NAD+ + UDPglucose -> 3 H+ + 2 NADH + UDP-D-glucuronate  (cytosol)
   Genes: WP_047245776.1

110. GDP-mannose phyrophosphatase, EC 3.6.1.21
   GDP-D-mannose + H2O -> GMP + 2 H+ + D-Mannose 1-phosphate  (cytosol)
   Genes: WP_047245000.1

111. Mannose-1-phosphate guanylyltransferase (GDP), EC 2.7.7.22
   GDP + H+ + D-Mannose 1-phosphate -> GDP-D-mannose + Phosphate  (cytosol)
   Genes: WP_047247572.1

Genes: WP_047246593.1, WP_047245391.1, WP_047245475.1, WP_047246654.1, WP_047247554.1, WP_047247953.1, WP_047246573.1, WP_047246588.1, WP_047246662.1, WP_047246970.1, WP_047247025.1, WP_047244676.1, WP_047244769.1, WP_047245159.1, WP_047245207.1, WP_047246813.1, WP_047245061.1, WP_047247483.1, WP_047247840.1, WP_047245075.1, WP_047246862.1, WP_047245000.1, WP_047247125.1, WP_047247577.1, WP_047247572.1, WP_047247637.1, WP_047246861.1, WP_047246860.1, WP_047246863.1, WP_047247636.1, WP_047245455.1, WP_047247640.1, WP_047247638.1, WP_047246293.1, WP_047247641.1, WP_047244656.1, WP_047247174.1, WP_047245983.1, WP_047245776.1, WP_047248062.1, WP_047245073.1